Organism: Zostera marina
Source: MapMan bin assignment (PLAZA 5.0)

Genes assigned to this bin (1):
- Zosma06g21680

MapMan bin: Lipid metabolism > lipid degradation > fatty acid degradation > glyoxylate cycle > acetate-malate shunt > peroxisomal acetyl-CoA synthetase (ACN/BZU)
Identifier: 5.7.3.6.6.1
Parent bin: Lipid metabolism > lipid degradation > fatty acid degradation > glyoxylate cycle > acetate-malate shunt
